Gut microbiome atlas model msp_0972: Benzoate degradation
Organism: unclassified Prevotellaceae (metagenomic species pangenome msp_0972)
5 reactions.
The model file names no subsystems; reactions are grouped by the subsystem or pathway that their identifiers have in BiGG, VMH, KEGG or MetaCyc, so a group may be only a fragment of its pathway.

reaction | equation | compartment | EC | gene rule | PMID
4-Hydroxy-4-carboxymethyl-2-oxoglutarate pyruvate-lyase | 4-Carboxy-4-hydroxy-2-oxoadipate => Pyruvate + Oxaloacetate | cytosol | 4.1.3.17 | - | -
4-Hydroxy-4-methyl-2-oxoglutarate pyruvate-lyase | 2 Pyruvate => Parapyruvate | cytosol | 4.1.3.17 | - | -
4-Carboxymuconolactone carboxy-lyase | H+ + 4-Carboxymuconolactone <=> CO2 + 3-oxoadipate-enol-lactone | cytosol | 4.1.1.44 | - | -
2-Hydroxy-2-hydropyrone-4,6-dicarboxylate:NAD+ 6-oxidoreductase | NAD + 2-Hydroxy-2-hydropyrone-4,6-dicarboxylate => NADH + H+ + 2-Pyrone-4,6-dicarboxylate | cytosol | 1.2.1.45 | - | -
2-Hydroxy-2-hydropyrone-4,6-dicarboxylate:NADP+ 6-oxidoreductase | NADP + 2-Hydroxy-2-hydropyrone-4,6-dicarboxylate <=> NADPH + H+ + 2-Pyrone-4,6-dicarboxylate | cytosol | 1.2.1.45 | - | -